Carbohydrate-active enzymes of one genome, by CAZy family (locus or protein name [GenBank protein]).
Glycoside Hydrolases (GH) in 15 proteins; GlycosylTransferases (GT) in 22 proteins; Carbohydrate Esterases (CE) in 4 proteins; Carbohydrate-Binding Modules (CBM) in 4 proteins

GH3 (1): ABAYE3272 [CAM88073.1]
GH23 (4): ABAYE0463 [CAM85436.1]; ABAYE0831 [CAM85783.1]; ABAYE0834 [CAM85786.1]; ABAYE3695 [CAM88461.1]
GH23+CBM50+CBM50+CBM50+CBM50+CBM50+CBM50+CBM50+CBM50 (1): ABAYE2663 [CAM87495.1]
GH25 (1): ABAYE3686 [CAM88452.1]
GH103 (2): ABAYE1161 [CAM86088.1]; ABAYE3869 [CAM88625.1]
GH108 (3): ABAYE1274 [CAM86195.1]; ABAYE2537 [CAM87378.1]; ABAYE2689 [CAM87520.1]
GHnc (2): ABAYE0932 [CAM85877.1]; ABAYE1160 [CAM86087.1]
GT2 (6): ABAYE0581 [CAM85549.1]; ABAYE0870 [CAM85820.1]; ABAYE0972 [CAM85917.1]; ABAYE1302 [CAM86221.1]; ABAYE1396 [CAM86308.1]; ABAYE2854 [CAM87682.1]
GT4 (5): ABAYE0582 [CAM85550.1]; ABAYE3270 [CAM88071.1]; ABAYE3345 [CAM88141.1]; ABAYE3809 [CAM88569.1]; ABAYE3812 [CAM88572.1]
GT19 (1): ABAYE1983 [CAM86861.1]
GT20 (1): ABAYE3007 [CAM87827.1]
GT25 (1): ABAYE0584 [CAM85552.1]
GT28 (1): ABAYE0148 [CAM85134.1]
GT30 (1): ABAYE0175 [CAM85158.1]
GT51 (3): ABAYE0288 [CAM85268.1]; ABAYE1198 [CAM86122.1]; ABAYE2804 [CAM87632.1]
GT83 (1): ABAYE0868 [CAM85818.1]
GT119 (2): ABAYE1162 (RodA) [CAM86089.1]; ABAYE3523 (FtsW) [CAM88311.1]
CE4 (2): ABAYE0134 [CAM85120.1]; ABAYE1395 [CAM86307.1]
CE4+GH153 (1): ABAYE2855 [CAM87683.1]
CE11 (1): ABAYE0154 [CAM85140.1]
CBM50 (3): ABAYE3706 [CAM88470.1]; ABAYE2990 [CAM87810.1]; ABAYE1048 (NlpD) [CAM85981.1]

Together, these records describe Acinetobacter baumannii AYE.